DNA replication - Sulfurifustis variabilis
KEGG pathway sva03030
Organism: Sulfurifustis variabilis (Prokaryotes > Bacteria > other Gammaproteobacteria > Sulfurifustis)
Derived from the reference map by orthology, which does not show that the pathway is active here.
Class: Genetic Information Processing > Replication and repair

[Genes]
* SVA_1165: NAD-dependent DNA ligase LigA [K01972; EC 6.5.1.2]
* SVA_1915: DNA helicase [K02314; EC 5.6.2.3]
* SVA_0167: DNA primase [K02316; EC 2.7.7.101]
* SVA_3870: DNA polymerase I [K02335; EC 2.7.7.7]
* SVA_1643: DNA polymerase III subunit alpha [K02337; EC 2.7.7.7]
* SVA_0002: DNA polymerase III subunit beta [K02338; EC 2.7.7.7]
* SVA_1090: DNA polymerase III subunit chi [K02339; EC 2.7.7.7]
* SVA_0601: DNA polymerase III subunit delta [K02340; EC 2.7.7.7]
* SVA_1871: DNA polymerase III subunit delta [K02341; EC 2.7.7.7]
* SVA_0635: exonuclease [K02342; EC 2.7.7.7]
* SVA_1322: DNA polymerase III subunit epsilon [K02342; EC 2.7.7.7]
* SVA_1600: DNA polymerase III subunit gamma\/tau [K02343; EC 2.7.7.7]
* SVA_3068: single-stranded DNA-binding protein [K03111]
* SVA_3330: single-stranded DNA-binding protein [K03111]
* SVA_1320: ribonuclease H [K03469; EC 3.1.26.4]
* SVA_1380: ribonuclease HII [K03470; EC 3.1.26.4]
